A KEGG organism pathway
Organism: Streptococcus mitis (Prokaryotes > Bacteria > Bacilli > Streptococcus)
Genes are placed on KEGG's reference pathway by orthology. The organism may not use every step.

## Genes
* dnaK (smi_0355): molecular chaperone DnaK [K04043]
* smi_1730: molecular chaperone DnaK [K04043]
* groEL (smi_0482): CH60_SMI 60 kDa chaperonin (protein Cpn60) [K04077; EC 5.6.1.7]

Name of this pathway: Integrated stress response (ISR) signaling pathway - Streptococcus mitis
KEGG pathway smb04156
Class: Cellular Processes > Cell growth and death
